Lipoprotein biosynthesis (signal peptide cleavage) in Nocardia flavorosea

Class: Protein modification. Proteins placed by automatic annotation (unreviewed entries).

Other members. Genes: lspA (HGA15_21705, A0A846YMB4)
